Virion - Herpesvirus - Artibeus jamaicensis (Jamaican fruit-eating bat)
KEGG pathway ajm03266
Organism: Artibeus jamaicensis (Jamaican fruit-eating bat) (Eukaryotes > Animals > Mammals > Chiroptera)
The steps and any description are KEGG's general ones. This genome's genes are matched to them by orthology.
Class: Genetic Information Processing > Information processing in viruses

Genes:
- IDE (119057724): insulysin [K01408; EC 3.4.24.56]
- TNFRSF14 (119050575): tumor necrosis factor receptor superfamily member 14 isoform X1 [K05152]
- NECTIN1 (119050788): nectin-1 [K06081]
- ITGA5 (119059834): integrin alpha-5 [K06484]
- ITGB3 (119062621): integrin beta-3 [K06493]
- NECTIN2 (119034836): nectin-2 isoform X1 [K06531]
- IGF2R (119034987): insulin-like growth factor 2 receptor [K06564]
